Pathway: ATP-dependent chromatin remodeling - Agrilus planipennis (emerald ash borer)
KEGG pathway apln03082
Organism: Agrilus planipennis (emerald ash borer) (Eukaryotes > Animals > Insects > Coleoptera)
Projected from a reference pathway through KEGG orthologs, so not all of it need apply to this organism.
Class: Genetic Information Processing > Chromosome

[Genes]
* 112906634: chromatin-remodeling complex ATPase chain Iswi-like [K11654; EC 5.6.2.-]
* 108733474: chromatin-remodeling complex ATPase chain Iswi [K11654; EC 5.6.2.-]
* Acf (108741363): bromodomain adjacent to zinc finger domain protein 1A [K11655]
* tou (108740196): uncharacterized protein LOC108740196 isoform X1 [K26167]
* Chrac-16 (108741020): chromatin accessibility complex protein 1 [K11656]
* Chrac-14 (108735522): DNA polymerase epsilon subunit 3 [K02326; EC 2.7.7.7]
* 108739229: centromere-associated protein E isoform X1 [K11657]
* E(bx) (108737684): nucleosome-remodeling factor subunit NURF301 isoform X1 [K11728]
* Caf1-55 (108735028): probable histone-binding protein Caf1 [K10752]
* 108745010: chromatin complexes subunit BAP18 isoform X1 [K23406]
* Nurf-38 (108743986): inorganic pyrophosphatase [K11726; EC 3.6.1.1]
* dikar (108738343): uncharacterized protein LOC108738343 [K25830]
* Mi-2 (108744387): chromodomain-helicase-DNA-binding protein Mi-2 homolog isoform X2 [K11643; EC 5.6.2.-]
* HDAC1 (108734076): histone deacetylase Rpd3 [K06067; EC 3.5.1.98]
* 112905817: methyl-CpG-binding domain protein 3-like [K11590]
* 108735888: methyl-CpG-binding domain protein 3 [K11590]
* MTA1-like (108738761): metastasis-associated protein MTA3 isoform X1 [K11660]
* simj (108735492): transcriptional repressor p66-beta isoform X1 [K23194]
* CDK2AP1 (108736668): cyclin-dependent kinase 2-associated protein 2 [K26454]
* brm (108739239): ATP-dependent helicase brm isoform X1 [K11647; EC 5.6.2.-]
* Snr1 (108736759): SWI/SNF-related matrix-associated actin-dependent regulator of chromatin subfamily B member 1 isoform X1 [K11648]
* mor (108743185): SWI/SNF complex subunit SMARCC2 isoform X1 [K11649]
* Bap60 (108738606): brahma-associated protein of 60 kDa isoform X2 [K11650]
* Bap111 (108737229): SWI/SNF-related matrix-associated actin-dependent regulator of chromatin subfamily E member 1 [K11651]
* 108735253: actin-5C [K05692]
* 108745166: actin, muscle [K05692]
* 108744249: actin, muscle [K05692]
* Bap55 (108732710): actin-like protein 6B [K11652]
* 108742691: actin-like protein 6B isoform X1 [K11652]
* BCL7-like (108745226): B-cell CLL/lymphoma 7 protein family member A [K25605]
* osa (108743107): trithorax group protein osa isoform X1 [K11653]
* 112906599: zinc finger protein ubi-d4 B-like [K13196]
* 108740675: zinc finger protein ubi-d4-like isoform X1 [K13196]
* Bap170 (108744823): AT-rich interactive domain-containing protein 2 [K11765]
* 108739113: protein polybromo-1 isoform X1 [K11757]
* Brd7-9 (108734521): bromodomain-containing protein 7 isoform X1 [K11723]
* 112906768: chromatin-remodeling ATPase INO80-like [K11665; EC 5.6.2.-]
* Ino80 (108740521): chromatin-remodeling ATPase INO80 [K11665; EC 5.6.2.-]
* 112906143: INO80 complex subunit B-like [K11666]
* 108733848: INO80 complex subunit B [K11666]
* 108734286: INO80 complex subunit C [K11667]
* 108737604: uncharacterized protein LOC108737604 isoform X1 [K11669]
* 108738446: nuclear factor related to kappa-B-binding protein [K11671]
* Rcd5 (108744280): microspherule protein 1 [K11674]
* Uch-L5 (108743999): ubiquitin carboxyl-terminal hydrolase isozyme L5 [K05610; EC 3.4.19.12]
* pont (108740364): ruvB-like helicase 1 [K04499; EC 5.6.2.4]
* rept (108745158): ruvB-like 2 [K11338; EC 5.6.2.3]
* Arp5 (108742799): actin-related protein 5 [K11672]
* Arp8 (108740512): actin-related protein 8 isoform X2 [K11673]
* Pho (108744701): transcriptional repressor protein YY1 [K09201]
* 108741938: helicase domino [K11661; EC 5.6.2.-]
* DMAP1 (108739312): DNA methyltransferase 1-associated protein 1 isoform X1 [K11324]
* Gas41 (108745243): YEATS domain-containing protein 4 [K11341]
* YL-1 (108739087): vacuolar protein sorting-associated protein 72 homolog [K11664]
* 112906006: histone H2A-beta, sperm [K11251]
* 112906206: histone H2A-like [K11251]
* 112906548: histone H2A isoform X1 [K11251]
* 108737095: histone H2A [K11251]
* 112904775: histone H2A-beta, sperm-like [K11251]
* His2Av (108734869): histone H2A.V [K11251]
* Arp6 (108738751): actin-related protein 6 [K11662]
* 108735574: zinc finger HIT domain-containing protein 1 [K11663]
* Nipped-A (108742817): LOW QUALITY PROTEIN: transcription-associated protein 1 [K08874]
* MRG15 (108736354): mortality factor 4-like protein 1 [K11339]
* MrgBP (108733986): MRG/MORF4L-binding protein [K11343]
* Brd8 (108742830): bromodomain-containing protein 8 [K11321]
* Ing3 (108741660): inhibitor of growth protein 3 [K11319]
* E(Pc) (108742649): uncharacterized protein LOC108742649 isoform X1 [K11322]
* Eaf6 (108735000): chromatin modification-related protein MEAF6 [K11344]
* 108733225: histone acetyltransferase Tip60-like isoform X1 [K11304; EC 2.3.1.48]
* Tip60 (112906343): histone acetyltransferase Tip60 isoform X1 [K11304; EC 2.3.1.48]
